L-arginine biosynthesis in Chryseolinea serpens

Class: Amino-acid biosynthesis. Proteins placed by automatic annotation (unreviewed entries).

Sub-pathway: N(2)-acetyl-L-ornithine from L-glutamate
Step 2 of 4: acetylglutamate kinase (EC 2.7.2.8). Genes: argB (SAMN04488109_4661, A0A1M5UFW9)
  N-acetyl-L-glutamate + ATP = N-acetyl-L-glutamyl 5-phosphate + ADP [RHEA:14629]
Step 3 of 4: N-acetyl-gamma-glutamyl-phosphate reductase (EC 1.2.1.38). Genes: argC (SAMN04488109_4658, A0A1M5UFU9)
  N-acetyl-L-glutamate 5-semialdehyde + phosphate + NADP(+) = N-acetyl-L-glutamyl 5-phosphate + NADPH + H(+) [RHEA:21588]

Sub-pathway: carbamoyl phosphate from bicarbonate
Step 1 of 1: carbamoyl-phosphate synthase (glutamine-hydrolyzing) (EC 6.3.5.5). Genes: carA (SAMN04488109_5762, A0A1M5WJJ5)
  hydrogencarbonate + L-glutamine + 2 ATP + H2O = carbamoyl phosphate + L-glutamate + 2 ADP + phosphate + 2 H(+) [RHEA:18633]
  L-glutamine + H2O = L-glutamate + NH4(+) [RHEA:15889]

Sub-pathway: L-arginine from L-ornithine and carbamoyl phosphate
Step 3 of 3: argininosuccinate lyase (EC 4.3.2.1). Genes: argH (SAMN04488109_4664, A0A1M5UG57)
  2-(N(omega)-L-arginino)succinate = fumarate + L-arginine [RHEA:24020]

Not placed at a step:
Member: N-succinylornithine carbamoyltransferase (EC 2.1.3.11). Genes: argF' (SAMN04488109_4660, A0A1M5UFL9)
  N(2)-succinyl-L-ornithine + carbamoyl phosphate = N(2)-succinyl-L-citrulline + phosphate + H(+) [RHEA:25884]
Other members. Genes: SAMN04488109_4657 (A0A1M5UFH2)
